A KEGG organism pathway
Organism: Shewanella amazonensis (Prokaryotes > Bacteria > other Gammaproteobacteria > Shewanella)
The steps and any description are KEGG's general ones. This genome's genes are matched to them by orthology.

Genes
* Sama_0428: vibriolysin. Metallo peptidase. MEROPS family M04 [K08604; EC 3.4.24.25]
* Sama_1201: vibriolysin. Metallo peptidase. MEROPS family M04 [K08604; EC 3.4.24.25]

This pathway is Vibrio cholerae infection - Shewanella amazonensis.
KEGG pathway saz05110
Class: Human Diseases > Infectious disease: bacterial
